# AA39G00244 targets

Organism: Aethionema arabicum
Source: PlantRegMap
Method: promoter scan with the factor's binding motif, no further support

Genes with the motif in their promoter (658):
AA100G00009, AA102G00008, AA102G00016, AA102G00017, AA102G00037, AA102G00038, AA102G00048, AA102G00092, AA102G00098, AA102G00117, AA102G00135, AA102G00152, AA102G00157, AA102G00192, AA102G00193, AA102G00253, AA102G00256, AA102G00260, AA102G00303, AA104G00007, AA105G00021, AA105G00039, AA106G00008, AA109G00022, AA10G00053,
AA10G00057, AA10G00081, AA10G00089, AA10G00107, AA10G00140, AA10G00169, AA10G00251, AA10G00267, AA10G00354, AA10G00423, AA10G00445, AA10G00460, AA10G00492, AA110G00012, AA112G00003, AA1139G00002, AA113G00013, AA114G00020, AA11G00039, AA123G00025, AA123G00068, AA123G00069, AA123G00098, AA123G00106, AA123G00141,
AA123G00170, AA123G00175, AA127G00002, AA127G00019, AA129G00015, AA12G00025, AA12G00092, AA12G00141, AA12G00148, AA12G00157, AA12G00162, AA12G00191, AA133G00006, AA134G00039, AA135G00010, AA1379G00001, AA138G00003, AA1399G00002, AA139G00009, AA13G00040, AA13G00049, AA13G00057, AA13G00103, AA144G00002, AA148G00003,
AA14G00017, AA14G00088, AA14G00094, AA15G00009, AA15G00011, AA15G00012, AA15G00042, AA15G00049, AA15G00087, AA15G00099, AA15G00101, AA15G00102, AA15G00134, AA15G00259, AA15G00278, AA15G00288, AA15G00314, AA160G00002, AA168G00024, AA16G00005, AA16G00015, AA16G00036, AA16G00062, AA16G00094, AA16G00125,
AA16G00137, AA171G00006, AA176G00003, AA178G00003, AA17G00033, AA17G00062, AA17G00068, AA183G00004, AA18G00043, AA18G00058, AA18G00080, AA18G00102, AA18G00103, AA18G00110, AA18G00128, AA18G00146, AA18G00182, AA19G00041, AA19G00076, AA19G00111, AA19G00115, AA19G00153, AA19G00159, AA19G00178, AA19G00187,
AA19G00220, AA19G00248, AA19G00305, AA19G00312, AA19G00331, AA19G00341, AA19G00345, AA19G00352, AA19G00450, AA19G00489, AA1G00019, AA1G00062, AA1G00073, AA1G00142, AA1G00167, AA205G00005, AA208G00001, AA209G00003, AA209G00004, AA20G00030, AA20G00083, AA214G00009, AA216G00007, AA21G00116, AA21G00119,
AA21G00315, AA21G00329, AA21G00345, AA21G00457, AA21G00466, AA21G00489, AA21G00532, AA21G00533, AA22G00018, AA22G00061, AA22G00100, AA235G00001, AA235G00002, AA23G00006, AA23G00078, AA23G00088, AA247G00001, AA24G00005, AA24G00039, AA252G00005, AA253G00002, AA255G00002, AA25G00020, AA25G00067, AA25G00068,
AA25G00105, AA25G00160, AA25G00161, AA25G00170, AA26G00053, AA26G00069, AA26G00176, AA26G00223, AA26G00288, AA26G00309, AA26G00382, AA26G00468, AA26G00512, AA26G00513, AA26G00532, AA26G00592, AA26G00672, AA26G00752, AA279G00002, AA27G00037, AA27G00112, AA27G00113, AA27G00114, AA27G00115, AA27G00174,
AA27G00206, AA27G00219, AA29G00005, AA29G00042, AA29G00105, AA29G00112, AA29G00212, AA29G00226, AA29G00297, AA29G00321, AA29G00330, AA2G00114, AA2G00115, AA2G00137, AA2G00172, AA2G00192, AA2G00211, AA2G00240, AA2G00241, AA2G00242, AA30G00016, AA30G00051, AA30G00053, AA30G00074, AA30G00095,
AA30G00125, AA30G00230, AA30G00244, AA30G00253, AA30G00320, AA30G00337, AA318G00009, AA31G00029, AA31G00045, AA31G00075, AA31G00076, AA31G00108, AA31G00167, AA31G00196, AA31G00229, AA31G00265, AA31G00280, AA31G00334, AA31G00348, AA31G00417, AA31G00425, AA31G00432, AA31G00467, AA31G00483, AA31G00514,
AA31G00600, AA31G00624, AA31G00645, AA31G00671, AA31G00757, AA31G00773, AA31G00774, AA31G00795, AA31G00845, AA329G00003, AA32G00002, AA32G00019, AA32G00032, AA32G00086, AA32G00090, AA32G00224, AA32G00231, AA32G00272, AA32G00341, AA32G00407, AA32G00419, AA32G00449, AA32G00556, AA32G00568, AA32G00572,
AA32G00684, AA32G00724, AA32G00741, AA32G00854, AA32G00890, AA32G00905, AA32G00962, AA32G01033, AA32G01042, AA32G01136, AA32G01137, AA32G01166, AA32G01235, AA332G00005, AA33G00027, AA33G00048, AA33G00297, AA33G00324, AA345G00004, AA347G00009, AA34G00006, AA34G00032, AA34G00036, AA34G00040, AA34G00046,
AA34G00050, AA34G00052, AA356G00004, AA35G00004, AA35G00007, AA35G00044, AA35G00069, AA36G00006, AA37G00027, AA37G00033, AA37G00080, AA37G00081, AA37G00082, AA37G00083, AA37G00090, AA37G00125, AA37G00183, AA38G00065, AA38G00085, AA38G00107, AA38G00109, AA396G00004, AA39G00002, AA39G00078, AA39G00116,
AA39G00121, AA39G00151, AA39G00184, AA39G00230, AA39G00453, AA39G00471, AA39G00521, AA39G00524, AA39G00525, AA39G00544, AA39G00546, AA39G00608, AA39G00670, AA39G00688, AA39G00692, AA39G00741, AA39G00772, AA39G00789, AA3G00019, AA3G00076, AA3G00195, AA3G00262, AA40G00093, AA40G00127, AA40G00136,
AA40G00141, AA40G00144, AA40G00157, AA40G00256, AA40G00260, AA40G00307, AA40G00313, AA40G00363, AA40G00364, AA40G00389, AA40G00422, AA40G00427, AA40G00441, AA40G00451, AA40G00492, AA40G00498, AA40G00508, AA40G00547, AA40G00562, AA40G00563, AA40G00616, AA40G00634, AA40G00658, AA42G00024, AA43G00003,
AA43G00008, AA43G00009, AA43G00112, AA44G00005, AA44G00063, AA44G00148, AA44G00168, AA44G00192, AA44G00220, AA44G00343, AA44G00344, AA44G00351, AA44G00369, AA44G00441, AA44G00454, AA44G00498, AA44G00501, AA44G00505, AA44G00651, AA44G00681, AA46G00100, AA46G00120, AA46G00155, AA47G00041, AA48G00003,
AA48G00013, AA48G00028, AA48G00030, AA48G00038, AA49G00020, AA49G00039, AA4G00001, AA4G00036, AA4G00053, AA4G00114, AA4G00134, AA4G00145, AA4G00203, AA4G00207, AA4G00263, AA4G00272, AA4G00314, AA4G00326, AA503G00005, AA50G00047, AA51G00024, AA51G00025, AA51G00030, AA51G00031, AA52G00001,
AA52G00022, AA52G00026, AA52G00036, AA52G00048, AA52G00061, AA53G00020, AA53G00124, AA53G00125, AA53G00128, AA53G00129, AA53G00130, AA53G00131, AA53G00132, AA53G00133, AA53G00294, AA53G00319, AA53G00350, AA53G00384, AA53G00446, AA53G00482, AA53G00484, AA53G00514, AA53G00523, AA53G00656, AA53G00691,
AA53G00692, AA53G00791, AA53G00795, AA53G00873, AA53G00927, AA53G00936, AA53G01014, AA53G01033, AA53G01081, AA53G01112, AA53G01133, AA53G01211, AA53G01212, AA53G01246, AA53G01256, AA53G01278, AA53G01334, AA53G01355, AA53G01412, AA53G01433, AA53G01436, AA54G00022, AA54G00044, AA54G00083, AA54G00135,
AA54G00168, AA54G00219, AA54G00223, AA54G00267, AA54G00342, AA54G00374, AA54G00386, AA54G00431, AA55G00017, AA56G00071, AA57G00056, AA57G00062, AA57G00108, AA57G00161, AA57G00163, AA57G00214, AA57G00226, AA57G00235, AA57G00277, AA57G00278, AA57G00284, AA57G00317, AA57G00352, AA57G00360, AA57G00363,
AA57G00406, AA57G00445, AA57G00491, AA5G00076, AA5G00176, AA5G00184, AA5G00254, AA5G00261, AA60G00058, AA60G00072, AA60G00089, AA60G00092, AA60G00150, AA60G00204, AA60G00230, AA60G00279, AA61G00037, AA61G00043, AA61G00102, AA61G00103, AA61G00106, AA61G00121, AA61G00132, AA61G00145, AA61G00157,
AA61G00163, AA61G00183, AA61G00234, AA61G00308, AA61G00309, AA61G00323, AA61G00344, AA61G00345, AA61G00380, AA61G00407, AA61G00408, AA61G00427, AA61G00430, AA61G00617, AA61G00667, AA632G00001, AA63G00023, AA63G00024, AA63G00029, AA64G00025, AA65G00012, AA65G00020, AA65G00069, AA65G00073, AA65G00096,
AA65G00109, AA65G00118, AA65G00139, AA65G00140, AA65G00156, AA65G00186, AA65G00191, AA65G00217, AA65G00218, AA65G00224, AA65G00252, AA65G00317, AA68G00016, AA68G00051, AA69G00028, AA69G00051, AA6G00025, AA6G00029, AA6G00066, AA6G00153, AA6G00158, AA6G00170, AA6G00221, AA6G00242, AA6G00273,
AA6G00299, AA6G00314, AA6G00328, AA71G00003, AA71G00017, AA72G00008, AA72G00009, AA72G00011, AA743G00002, AA74G00004, AA75G00011, AA75G00020, AA76G00005, AA76G00006, AA77G00022, AA78G00009, AA78G00032, AA79G00027, AA7G00016, AA7G00080, AA7G00104, AA7G00137, AA7G00138, AA80G00011, AA81G00028,
AA843G00001, AA86G00002, AA86G00003, AA87G00070, AA87G00079, AA87G00132, AA87G00144, AA87G00175, AA87G00182, AA87G00240, AA87G00256, AA87G00356, AA89G00043, AA8G00024, AA8G00066, AA8G00079, AA8G00106, AA8G00124, AA8G00135, AA8G00173, AA8G00213, AA8G00235, AA8G00241, AA8G00257, AA8G00345,
AA90G00059, AA93G00027, AA93G00039, AA93G00047, AA93G00048, AA93G00050, AA93G00054, AA93G00108, AA93G00145, AA93G00159, AA93G00183, AA93G00198, AA93G00235, AA93G00256, AA93G00257, AA93G00265, AA93G00269, AA93G00277, AA93G00278, AA94G00001, AA95G00005, AA96G00021, AA96G00064, AA96G00103, AA96G00113,
AA96G00140, AA96G00158, AA97G00012, AA99G00014, AA9G00050, AA9G00105, AA9G00126, AA9G00131
